Pathway: IgSF CAM signaling - Temnothorax americanus
KEGG pathway tame04517
Organism: Temnothorax americanus (Eukaryotes > Animals > Insects > Hymenoptera)
Projected from a reference pathway through KEGG orthologs, so not all of it need apply to this organism.
Only part of this genome's gene assignments is listed here.

[Interactions and regulation (reference wiring, genes placed by orthology)]
  Nrg binds Nrg.
  Nrg activates Plexa/Plexb.
  Fak activates Src64b.
  Src64b activates Rho1.
  Sl activates D-myo-Inositol 1,4,5-trisphosphate.
  Abl inhibits Arm by phosphorylation.
  Akt inhibits 143897187 [GSK3B] by phosphorylation.
  143897187 [GSK3B] inhibits Arm by phosphorylation.
  Cora binds Alpha-spec.
  143897880 [PXN] inhibits Arf51f.
  Arf51f activates Mtl/Rac1/143905628 [RAC1].
  Lar binds Lar.
  Lar activates 143904712 [PPFIA] and the complex of Ckn + Cask.
  143904712 [PPFIA] activates Grip.
  143904527 [WASL] indirectly activates Arpc5 group (Arpc5, Arpc4, Arpc3a, Arpc1, Arp3, Arp2, Arpc2).
  Rho1 group (Rho1, Mtl, Rac1, 143905628 [RAC1]) indirectly activates Fak, 143897880 [PXN] and 143897945 [MYLK].
  Rho1 group activates Actn.
  Pkc53e indirectly activates 143904879 [P38], Bsk and Rl.
  Dok indirectly activates Vap.
  Cno activates Actn and Vinc.
  Sl indirectly activates Calcium cation.
  Sl indirectly activates Rl.
  Drk indirectly activates Pi3k21b/Pi3k92e.
  Pi3k21b/Pi3k92e indirectly activates Akt.
  Vav indirectly activates Sl.
  Pi3k21b/Pi3k92e indirectly activates Pdk1.
  Pdk1 indirectly activates Akt.

[Genes]
  143897945: myosin-light-chain kinase [K00907; EC 2.7.11.18]
  Pi3k92e (143901885): phosphatidylinositol-4,5-bisphosphate 3-kinase catalytic subunit alpha/beta/delta [K00922; EC 2.7.1.153]
  Sl (143898142): phosphatidylinositol phospholipase C, gamma-1 [K01116; EC 3.1.4.11]
  Arm (143902551): catenin beta 1 [K02105]
  Pi3k21b (143897213): phosphoinositide-3-kinase regulatory subunit alpha/beta/delta [K02649]
  Pkc53e (143905391): classical protein kinase C alpha type [K02677; EC 2.7.11.13]
  143897187: glycogen synthase kinase 3 beta [K03083; EC 2.7.11.26]
  143902812: TNF receptor-associated factor 6 [K03175; EC 2.3.2.27]
  143902584: partitioning defective protein 3 [K04237]
  Vap (143906292): Ras GTPase-activating protein 1 [K04352]
  Cad96ca (143904212): fibroblast growth factor receptor 1 [K04362; EC 2.7.10.1]
  Drk (143893319): growth factor receptor-bound protein 2 [K04364]
  Dsor1 (143906160): mitogen-activated protein kinase kinase 1 [K04368; EC 2.7.12.2]
  Rl (143900608): mitogen-activated protein kinase 1/3 [K04371; EC 2.7.11.24]
  Mtl (143900446): Ras-related C3 botulinum toxin substrate 1 [K04392]
  Rac1 (143905100): Ras-related C3 botulinum toxin substrate 1 [K04392]
  143905628: Ras-related C3 botulinum toxin substrate 1 [K04392]
  Bsk (143903779): mitogen-activated protein kinase 8/9/10 (c-Jun N-terminal kinase) [K04440; EC 2.7.11.24]
  143904879: p38 MAP kinase [K04441; EC 2.7.11.24]
  Akt (143894293): RAC serine/threonine-protein kinase [K04456; EC 2.7.11.1]
  Rho1 (143895076): Ras homolog gene family, member A [K04513]
  Appl (143907145): amyloid beta A4 protein [K04520]
  Shaker (143893255): potassium voltage-gated channel Shaker-related subfamily A member 1 [K04874]
  Irsp53 (143895092): BAI1-associated protein 2 [K05627]
  143894038: atrophin-1 interacting protein 3 (BAI1-associated protein 1) [K05631]
  Lar (143898138): receptor-type tyrosine-protein phosphatase F [K05695; EC 3.1.3.48]
  Actn (143900220): actinin alpha 1/4 [K05699]
  Vinc (143895241): vinculin [K05700]
  Cno (143900727): afadin [K05702]
  Src64b (143903361): tyrosine-protein kinase Src [K05704; EC 2.7.10.2]
  143893531: integrin beta 1 [K05719]
  Mys (143906958): integrin beta 1 [K05719]
  Fak (143904990): focal adhesion kinase 1 [K05725; EC 2.7.10.2]
  143893869: C-terminal Src kinase [K05728; EC 2.7.10.4]
  Vav (143904132): guanine nucleotide exchange factor VAV [K05730]
  Mbt (143896386): p21-activated kinase 5 [K05736; EC 2.7.11.1]
  Arpc5 (143898292): actin related protein 2/3 complex, subunit 5 [K05754]
  Arpc4 (143893702): actin related protein 2/3 complex, subunit 4 [K05755]
  Arpc3a (143905072): actin related protein 2/3 complex, subunit 3 [K05756]
  Arpc1 (143902340): actin related protein 2/3 complex, subunit 1A/1B [K05757]
  Arpc2 (143904280): actin related protein 2/3 complex, subunit 2 [K05758]
  143897880: paxillin [K05760]
  Apkc (143899038): atypical protein kinase C iota type [K06069; EC 2.7.11.13]
  Par-6 (143905845): partitioning defective protein 6 [K06093]
  Cask (143903302): calcium/calmodulin-dependent serine protein kinase [K06103; EC 2.7.11.1]
  Alpha-spec (143895645): spectrin alpha, non-erythrocytic (fodrin) [K06114]
  Kst (143897235): spectrin beta, non-erythrocytic 1/4/5 [K06115]
  Beta-spec (143898732): spectrin beta, non-erythrocytic 1/4/5 [K06115]
  Pdk1 (143908889): 3-phosphoinositide dependent protein kinase-1 [K06276; EC 2.7.11.1]
  Fas2 (143907409): neural cell adhesion molecule [K06491]
  Abl (143901270): abelson tyrosine-protein kinase 1 [K06619; EC 2.7.10.2]
  Nrg (143900172): neuronal cell adhesion molecule [K06756]
  Plexa (143895486): plexin A [K06820]
  Plexb (143906865): plexin A [K06820]
  Sli (143895937): slit 2 [K06839]
  143899682: slit 2 [K06839]
  143898594: netrin 1 [K06843]
  143896390: tyrosine-protein phosphatase non-receptor type 11 [K07293; EC 3.1.3.48]
  143904942: tubulin beta-1 chain [K07375]
  143897108: neuroligin [K07378]
  Nlg-5 (143898674): neuroligin [K07378]
  Nlg-4 (143904729): neuroligin [K07378]
  Nlg3 (143907734): neuroligin [K07378]
  143907752: neuroligin [K07378]
  Arf51f (143895141): ADP-ribosylation factor 6 [K07941]
  143900016: Rap guanine nucleotide exchange factor 2 [K08018]
  Zip (143907201): myosin heavy chain 9/10/11/14 [K10352]
  143899053: dynein light chain LC8-type [K10418]
  Mlc-c (143902662): myosin light chain 6 [K12751]
  Sqh (143893226): myosin regulatory light chain 12 [K12757]
  143893829: Ras GTPase-activating-like protein IQGAP1 [K16848]
  Arp2 (143894641): actin-related protein 2 [K17260]
  Arp3 (143902290): actin-related protein 3 [K18584]
  143897838: metastasis suppressor protein 1 [K20128]
  Dok (143902717): docking protein 2 [K20234]
  Grip (143907155): glutamate receptor-interacting protein [K20251]
  Ckn (143900929): CASK-interacting protein [K21952]
  143904527: neural Wiskott-Aldrich syndrome protein [K23612]
  Cora (143893634): band 4.1-like protein 1/2/3 [K23961]
  143904712: liprin-alpha [K26226]
  Vari (143903672): MAGUK p55 subfamily member 6 [K28619]
